Organism: Vibrio fortis. Proteins placed by automatic annotation (unreviewed entries).

Sub-pathway: UDP-N-acetyl-alpha-D-glucosamine from N-acetyl-alpha-D-glucosamine 1-phosphate
Step 1 of 1: UDP-N-acetylglucosamine diphosphorylase (EC 2.7.7.23); glucosamine-1-phosphate N-acetyltransferase (EC 2.3.1.157). Genes: glmU (VFDL14_12675, A0A066V286)
  N-acetyl-alpha-D-glucosamine 1-phosphate + UTP + H(+) = UDP-N-acetyl-alpha-D-glucosamine + diphosphate [RHEA:13509]
  alpha-D-glucosamine 1-phosphate + acetyl-CoA = N-acetyl-alpha-D-glucosamine 1-phosphate + CoA + H(+) [RHEA:13725]

Pathway: UDP-N-acetyl-alpha-D-glucosamine biosynthesis (nucleotide-sugar biosynthesis) in Vibrio fortis.
